Organism: Ruegeria conchae. Proteins placed by automatic annotation (unreviewed entries).

Sub-pathway: sulfite from sulfate
Step 1 of 3: sulfate adenylyltransferase (EC 2.7.7.4); adenylyl-sulfate kinase (EC 2.7.1.25). Genes: cysC (CLV75_1293, A0A497ZY38)
  sulfate + ATP + H(+) = adenosine 5'-phosphosulfate + diphosphate [RHEA:18133]
  adenosine 5'-phosphosulfate + ATP = 3'-phosphoadenylyl sulfate + ADP + H(+) [RHEA:24152]

Pathway: hydrogen sulfide biosynthesis (sulfur metabolism) in Ruegeria conchae.
